A KEGG organism pathway
Organism: Fulvivirga ulvae (Prokaryotes > Bacteria > Bacteroidota > Fulvivirga)
Projected from a reference pathway through KEGG orthologs, so not all of it need apply to this organism.

Genes:
LVD17_09130: GIY-YIG nuclease family protein [K02342; EC 2.7.7.7]
LVD17_12825: 3'-5' exonuclease [K02342; EC 2.7.7.7]
LVD17_25105: 3'-5' exonuclease [K02342; EC 2.7.7.7]
LVD17_00570: PHP domain-containing protein [K02337; EC 2.7.7.7]
dnaE (LVD17_01345): DNA polymerase III subunit alpha [K02337; EC 2.7.7.7]
dnaX (LVD17_03170): DNA polymerase III subunit gamma/tau [K02343; EC 2.7.7.7]
LVD17_04655: DNA polymerase III subunit delta [K02341; EC 2.7.7.7]
holA (LVD17_24890): DNA polymerase III subunit delta [K02340; EC 2.7.7.7]
dnaN (LVD17_01590): DNA polymerase III subunit beta [K02338; EC 2.7.7.7]
dnaB (LVD17_25095): replicative DNA helicase [K02314; EC 5.6.2.3]
dnaG (LVD17_17695): DNA primase [K02316; EC 2.7.7.101]
ssb (LVD17_00940): single-stranded DNA-binding protein [K03111]
ssb (LVD17_01135): single-stranded DNA-binding protein [K03111]
rnhA (LVD17_14265): ribonuclease HI [K03469; EC 3.1.26.4]
LVD17_04170: ribonuclease HII [K03470; EC 3.1.26.4]
polA (LVD17_07695): DNA polymerase I [K02335; EC 2.7.7.7]
ligA (LVD17_21765): NAD-dependent DNA ligase LigA [K01972; EC 6.5.1.2]

The pathway described above: DNA replication - Fulvivirga ulvae
KEGG pathway fua03030
Class: Genetic Information Processing > Replication and repair

A complex network of interacting proteins and enzymes is required for DNA replication. Generally, DNA replication follows a multistep enzymatic pathway. At the DNA replication fork, a DNA helicase (DnaB or MCM complex) precedes the DNA synthetic machinery and unwinds the duplex parental DNA in cooperation with the SSB or RPA. On the leading strand, replication occurs continuously in a 5 to 3 direction, whereas on the lagging strand, DNA replication occurs discontinuously by synthesis and joining of short Okazaki fragments. In prokaryotes, the leading strand replication apparatus consists of a DNA polymerase (pol III core), a sliding clamp (beta), and a clamp loader (gamma delta complex). The DNA primase (DnaG) is needed to form RNA primers. Normally, during replication of the lagging-strand DNA template, an RNA primer is removed either by an RNase H or by the 5 to 3 exonuclease activity of DNA pol I, and the DNA ligase joins the Okazaki fragments. In eukaryotes, three DNA polymerases (alpha, delta, and epsilon) have been identified. DNA primase forms a permanent complex with DNA polymerase alpha. PCNA and RFC function as a clamp and a clamp loader. FEN 1 and RNase H1 remove the RNA from the Okazaki fragments and DNA ligase I joins the DNA.
